One subsystem of EMBL GEMs Bacillus aquimaris TF 12 TF12, a genome-scale metabolic model of Bacillus aquimaris TF 12 TF12: 21 reactions and 9 genes.
The model file names no subsystems; reactions are grouped by the subsystem or pathway that their identifiers have in BiGG, VMH, KEGG or MetaCyc, so a group may be only a fragment of its pathway.

- Cadmium [periplasm] -> Cadmium [cytosol]. Cadmium (+2) transport in via permease (no H+), encoded by WP_064094371.1.
- H+ [cytosol] + 2 Chloride [periplasm] -> 2 Chloride [cytosol] + H+ [periplasm]. Chloride transport out via proton antiport (2:1) (periplasm), no gene assigned.
- 4 Cu+ + 4 H+ + O2 -> 4 Cu2+ + 2 H2O in the periplasm. Cuprous Oxidase (Cu+1) (EC 1.16.3), encoded by WP_064092987.1.
- Cu2+ [periplasm] -> Cu2+ [cytosol]. Copper transport in via permease (no H+), encoded by WP_064094371.1.
- ATP [cytosol] + H2O [cytosol] + Fe2+ [periplasm] -> ADP [cytosol] + Fe2+ [cytosol] + H+ [cytosol] + Phosphate [cytosol]. Iron (II) transport via ABC system (periplasm), encoded by WP_064092091.1.
- Fe2+ [periplasm] -> Fe2+ [cytosol]. Iron (+2) transport in via permease (no H+), encoded by WP_064094371.1.
- ATP [cytosol] + H2O [cytosol] + Fe-enterobactin [periplasm] -> ADP [cytosol] + Fe-enterobactin [cytosol] + H+ [cytosol] + Phosphate [cytosol]. Fe-enterobactin transport via ABC system (periplasm) (EC 3.6.3.34), no gene assigned.
- FADH2 + 2 Fe-enterobactin -> 2 Enterochelin + FAD + 2 Fe2+ + 2 H+ in the cytosol. Fe-enterobactin reduction (Fe(III)-unloading), no gene assigned.
- Enterochelin [periplasm] + H+ [periplasm] -> H+ [cytosol] + Enterochelin [extracellular space]. Enterochelin transport (secretion periplasm), no gene assigned.
- 4 Fe2+ + 4 H+ + O2 -> 4 Fe3+ + 2 H2O in the periplasm. Ferroxidase (EC 1.16.3.1), encoded by WP_064092987.1.
- Potassium [cytosol] + H+ [periplasm] -> H+ [cytosol] + Potassium [periplasm]. Potassium transport out via proton antiport (periplasm), encoded by WP_082892790.1.
- ATP [cytosol] + H2O [cytosol] + Magnesium [periplasm] -> ADP [cytosol] + H+ [cytosol] + Magnesium [cytosol] + Phosphate [cytosol]. Magnesium (Mg+2) ABC transporter (ubtake, periplasm) (EC 3.6.3.2), encoded by WP_064092769.1.
- Mn2+ [periplasm] -> Mn2+ [cytosol]. Manganese transport in via permease (no H+), encoded by WP_064094371.1.
- Sodium [cytosol] + H+ [periplasm] -> H+ [cytosol] + Sodium [periplasm]. Sodium transport out via proton antiport (cytoplasm to periplasm), encoded by WP_064093864.1 or WP_064094300.1 or WP_082892790.1 or WP_082892816.1.
- Ammonium [periplasm] <-> Ammonium [cytosol]. Ammonia reversible transport (periplasm), spontaneous (no gene).
- Nitrite [cytosol] + Nitrate [periplasm] -> Nitrate [cytosol] + Nitrite [periplasm]. Nitrate transport in via nitrite antiport (periplasm), no gene assigned.
- O2 [periplasm] <-> O2 [cytosol]. O2 transport via diffusion (periplasm), spontaneous (no gene).
- H+ [periplasm] + Sulfate [periplasm] -> H+ [cytosol] + Sulfate [cytosol]. Sulfate transport in via proton symport (periplasm to cytoplasm), no gene assigned.
- Zinc [periplasm] -> Zinc [cytosol]. Zinc transport in via permease (no H+), encoded by WP_064094371.1.
- ATP [cytosol] + Co2+ [cytosol] + H2O [cytosol] -> ADP [cytosol] + H+ [cytosol] + Phosphate [cytosol] + Co2+ [periplasm]. Cobalt (Co+2) ABC transporter (periplasm), encoded by WP_082892610.1.
- Co2+ [periplasm] -> Co2+ [cytosol]. Cobalt transport in via permease (no H+), encoded by WP_064094371.1.

Subsystem: Inorganic Ion Transport and Metabolism